L-histidine biosynthesis in Franconibacter pulveris

Class: Amino-acid biosynthesis. Proteins placed by automatic annotation (unreviewed entries).

Sub-pathway: L-histidine from 5-phospho-alpha-D-ribose 1-diphosphate
Step 1 of 9: ATP phosphoribosyltransferase (EC 2.4.2.17). Genes: hisG (ACH50_12700, A0A0J8Y9Z8)
  1-(5-phospho-beta-D-ribosyl)-ATP + diphosphate = 5-phospho-alpha-D-ribose 1-diphosphate + ATP [RHEA:18473]
Step 3 of 9: phosphoribosyl-AMP cyclohydrolase (EC 3.5.4.19); phosphoribosyl-ATP diphosphatase (EC 3.6.1.31). Genes: hisI (ACH50_12735, A0A0J8VMC8)
  1-(5-phospho-beta-D-ribosyl)-5'-AMP + H2O = 1-(5-phospho-beta-D-ribosyl)-5-[(5-phospho-beta-D-ribosylamino)methylideneamino]imidazole-4-carboxamide [RHEA:20049]
  1-(5-phospho-beta-D-ribosyl)-ATP + H2O = 1-(5-phospho-beta-D-ribosyl)-5'-AMP + diphosphate + H(+) [RHEA:22828]
Step 4 of 9: 1-(5-phosphoribosyl)-5-[(5-phosphoribosylamino)methylideneamino]imidazole-4-carboxamide isomerase (EC 5.3.1.16). Genes: hisA (ACH50_12725, A0A0J8YA03)
  1-(5-phospho-beta-D-ribosyl)-5-[(5-phospho-beta-D-ribosylamino)methylideneamino]imidazole-4-carboxamide = 5-[(5-phospho-1-deoxy-D-ribulos-1-ylimino)methylamino]-1-(5-phospho-beta-D-ribosyl)imidazole-4-carboxamide [RHEA:15469]
Step 5 of 9: imidazole glycerol-phosphate synthase (EC 4.3.2.10). Genes: hisF (ACH50_12730, A0A0J8VP09)
  5-[(5-phospho-1-deoxy-D-ribulos-1-ylimino)methylamino]-1-(5-phospho-beta-D-ribosyl)imidazole-4-carboxamide + L-glutamine = D-erythro-1-(imidazol-4-yl)glycerol 3-phosphate + 5-amino-1-(5-phospho-beta-D-ribosyl)imidazole-4-carboxamide + L-glutamate + H(+) [RHEA:24793]
Step 5 of 9: imidazole glycerol-phosphate synthase (EC 4.3.2.10); glutaminase (EC 3.5.1.2). Genes: hisH (ACH50_12720, A0A0J8VLD3)
  5-[(5-phospho-1-deoxy-D-ribulos-1-ylimino)methylamino]-1-(5-phospho-beta-D-ribosyl)imidazole-4-carboxamide + L-glutamine = D-erythro-1-(imidazol-4-yl)glycerol 3-phosphate + 5-amino-1-(5-phospho-beta-D-ribosyl)imidazole-4-carboxamide + L-glutamate + H(+) [RHEA:24793]
  L-glutamine + H2O = L-glutamate + NH4(+) [RHEA:15889]
Step 6 of 9: imidazoleglycerol-phosphate dehydratase (EC 4.2.1.19); histidinol-phosphatase (EC 3.1.3.15). Genes: hisB (ACH50_12715, A0A0J8VML9)
  D-erythro-1-(imidazol-4-yl)glycerol 3-phosphate = 3-(imidazol-4-yl)-2-oxopropyl phosphate + H2O [RHEA:11040]
  L-histidinol phosphate + H2O = L-histidinol + phosphate [RHEA:14465]
Step 7 of 9: histidinol-phosphate transaminase (EC 2.6.1.9). Genes: hisC (ACH50_12710, A0A0J8VMC3)
  L-histidinol phosphate + 2-oxoglutarate = 3-(imidazol-4-yl)-2-oxopropyl phosphate + L-glutamate [RHEA:23744]
Step 9 of 9: histidinol dehydrogenase (EC 1.1.1.23). Genes: hisD (ACH50_12705, A0A0J8VP04)
  L-histidinol + 2 NAD(+) + H2O = L-histidine + 2 NADH + 3 H(+) [RHEA:20641]
